Entner-Doudoroff pathway in Paucibacter KCTC 42545

Genome GCF_001477625.1 (Betaproteobacteria); 1 of 1 orthologous groups present.

- Eda, 2-keto-3-deoxy-6-phosphogluconate aldolase (COG0800; EC 4.1.2.14): AT984_RS07275 (WP_197418269.1, 210 aa)
